Valine, leucine and isoleucine degradation in Marinobacterium litorale DSM 23545
Subsystem of EMBL GEMs Marinobacterium litorale DSM 23545, a genome-scale metabolic model of Marinobacterium litorale DSM 23545. It holds 5 reactions and 3 genes.
The model file names no subsystems; reactions are grouped by the subsystem or pathway that their identifiers have in BiGG, VMH, KEGG or MetaCyc, so a group may be only a fragment of its pathway.

- H2O + 2-Methylprop-2-enoyl-CoA => (S)-3-Hydroxyisobutyryl-CoA in the cytosol. 3-hydroxyacyl-CoA dehydratase (3-hydroxyisobutyryl-CoA) (mitochondria) (EC 4.2.1.17), no gene assigned.
- H2O + Trans-2-Methylbut-2-enoyl-CoA <=> (S)-3-Hydroxy-2-methylbutyryl-CoA in the cytosol. 2 Methylprop 2 enoyl CoA  2 Methylbut 2 enoyl CoA (EC 4.2.1.17), encoded by WP_027853149.1.
- NAD+ + (S)-3-Hydroxy-2-methylbutyryl-CoA <=> H+ + NADH + 2-Methyl-3-acetoacetyl-CoA in the cytosol. 3 hydroxyacyl CoA dehydrogenase  2 Methylacetoacetyl CoA (EC 1.1.1.35), no gene assigned.
- CoA + 2-Methyl-3-acetoacetyl-CoA => Acetyl-CoA + Propanoyl-CoA in the cytosol. 2-Methylacetyl-CoA thiolase (EC 2.3.1.9), encoded by WP_027854507.1 or WP_027855358.1.
- (S)-3-Methyl-2-oxopentanoate + CoA + NAD+ => CO2 + NADH + 2-Methylbutanoyl-CoA in the cytosol. 2-oxoisovalerate dehydrogenase (acylating; 3-methyl-2-oxopentanoate) (EC 1.2.1.25), no gene assigned.